Organism: Mycobacterium helveticum. Proteins placed by automatic annotation (unreviewed entries).

Sub-pathway: (S)-tetrahydrodipicolinate from L-aspartate
Step 1 of 4: aspartate kinase (EC 2.7.2.4). Genes: FPZ47_25255 (A0A557WY99)
  L-aspartate + ATP = 4-phospho-L-aspartate + ADP [RHEA:23776]
Step 2 of 4: aspartate-semialdehyde dehydrogenase (EC 1.2.1.11). Genes: asd (FPZ47_25260, A0A557WY97)
  L-aspartate 4-semialdehyde + phosphate + NADP(+) = 4-phospho-L-aspartate + NADPH + H(+) [RHEA:24284]
Step 3 of 4: 4-hydroxy-tetrahydrodipicolinate synthase (EC 4.3.3.7). Genes: dapA (FPZ47_19790, A0A557XI78)
  L-aspartate 4-semialdehyde + pyruvate = (2S,4S)-4-hydroxy-2,3,4,5-tetrahydrodipicolinate + H2O + H(+) [RHEA:34171]
Step 4 of 4: 4-hydroxy-tetrahydrodipicolinate reductase (EC 1.17.1.8). Genes: dapB (FPZ47_11935, A0A557XTR8)
  (S)-2,3,4,5-tetrahydrodipicolinate + NAD(+) + H2O = (2S,4S)-4-hydroxy-2,3,4,5-tetrahydrodipicolinate + NADH + H(+) [RHEA:35323]
  (S)-2,3,4,5-tetrahydrodipicolinate + NADP(+) + H2O = (2S,4S)-4-hydroxy-2,3,4,5-tetrahydrodipicolinate + NADPH + H(+) [RHEA:35331]

Sub-pathway: LL-2,6-diaminopimelate from (S)-tetrahydrodipicolinate (succinylase route)
Step 1 of 3: 2,3,4,5-tetrahydropyridine-2,6-dicarboxylate N-succinyltransferase (EC 2.3.1.117). Genes: dapD (FPZ47_02510, A0A557Y0C9)
  (S)-2,3,4,5-tetrahydrodipicolinate + succinyl-CoA + H2O = (S)-2-succinylamino-6-oxoheptanedioate + CoA [RHEA:17325]

Sub-pathway: DL-2,6-diaminopimelate from LL-2,6-diaminopimelate
Step 1 of 1: diaminopimelate epimerase (EC 5.1.1.7). Genes: dapF (FPZ47_18810, A0A557XJS8)
  (2S,6S)-2,6-diaminopimelate = meso-2,6-diaminopimelate [RHEA:15393]

Sub-pathway: L-lysine from DL-2,6-diaminopimelate
Step 1 of 1: diaminopimelate decarboxylase (EC 4.1.1.20). Genes: lysA (FPZ47_12090, A0A557XTL4)
  meso-2,6-diaminopimelate + H(+) = L-lysine + CO2 [RHEA:15101]

Pathway: L-lysine biosynthesis via DAP pathway (amino-acid biosynthesis) in Mycobacterium helveticum.
